A KEGG organism pathway
Organism: Pimephales promelas (fathead minnow) (Eukaryotes > Animals > Fishes > Cypriniformes)
Derived from the reference map by orthology, which does not show that the pathway is active here.

## Reaction sequence 1 (genes listed for only part of it)
(1) L-Aspartate => Iminoaspartate. L-Aspartate + NAD+ <=> Iminoaspartate + NADH + H+ (R07410, EC 1.4.1.21). Catalysed by aspartate dehydrogenase: aspdh (120489114). Alternatively: L-Aspartate + NADP+ <=> Iminoaspartate + NADPH + H+ (R07407, EC 1.4.1.21). Catalysed by aspartate dehydrogenase: aspdh.
(2) Iminoaspartate => Quinolinate. Reaction R04292. No gene is listed for this step.
(3) Quinolinate => Nicotinate D-ribonucleotide. Reaction R03348. No gene is listed for this step.
(4) Nicotinate D-ribonucleotide <=> Deamino-NAD+. ATP + Nicotinate D-ribonucleotide <=> Diphosphate + Deamino-NAD+ (R03005, EC 2.7.7.1, 2.7.7.18). Catalysed by nicotinamide mononucleotide adenylyltransferase: nmnat1 (120463717), nmnat2 (120464950), nmnat3 (120465121).
(5) Deamino-NAD+ => NAD+. ATP + Deamino-NAD+ + L-Glutamine + H2O <=> AMP + Diphosphate + NAD+ + L-Glutamate (R00257, EC 6.3.5.1). Catalysed by NAD+ synthase (glutamine-hydrolysing): nadsyn1 (120492720).

## Further reactions
* Nicotinate D-ribonucleotide <=> Nicotinate. Nicotinate D-ribonucleotide + Diphosphate + ADP + Orthophosphate <=> Nicotinate + 5-Phospho-alpha-D-ribose 1-diphosphate + ATP + H2O + H+ (R01724, EC 6.3.4.21). Catalysed by nicotinate phosphoribosyltransferase: naprt (120492137).
* Nicotinate D-ribonucleotide => Nicotinate D-ribonucleoside. Nicotinate D-ribonucleotide + H2O <=> Nicotinate D-ribonucleoside + Orthophosphate (R03346, EC 3.1.3.5). Catalysed by 5'-nucleotidase: nt5c2b (120468802), nt5c1ab (120475764), nt5c1ba (120479810), nt5c2a (120479842), nt5m (120480882), nt5c2l1 (120482515), nt5c1aa (120485309), nt5c1bb (120494244); 5'-nucleotidase: nt5e (120495496).
* Nicotinate D-ribonucleoside <=> Nicotinate. Nicotinate D-ribonucleoside + Orthophosphate <=> Nicotinate + alpha-D-Ribose 1-phosphate + H+ (R02295, EC 2.4.2.1). Catalysed by purine-nucleoside phosphorylase: pnp5a (120469902), pnp5b (120471302), pnp4b (120484680), pnp6 (120487831), pnp4a (120495295).
* Nicotinate D-ribonucleoside => Nicotinate D-ribonucleotide. Nicotinate D-ribonucleotide + ADP <=> Nicotinate D-ribonucleoside + ATP (R03347, EC 2.7.1.173). Catalysed by nicotinamide/nicotinate riboside kinase: nmrk2 (120474940), mibp2 (120484858), mibp (120486394).
* Deamino-NAD+ => Nicotinate D-ribonucleotide. Deamino-NAD+ + H2O <=> AMP + Nicotinate D-ribonucleotide (R03004, EC 3.6.1.22, 3.6.1.9). Catalysed by ectonucleotide pyrophosphatase/phosphodiesterase family member 1/3: 120474014, enpp1 (120493788); NAD+ diphosphatase: 120463795, nudt12 (120463830).
* NAD+ => Nicotinamide. NAD+ + H2O <=> Nicotinamide + ADP-ribose (R00102, EC 3.2.2.6). Catalysed by ADP-ribosyl cyclase 1: 120495013; NAD(+) hydrolase SARM1: sarm1 (120472331).
* Nicotinamide => 1-Methylnicotinamide. S-Adenosyl-L-methionine + Nicotinamide + H+ <=> S-Adenosyl-L-homocysteine + 1-Methylnicotinamide (R01269, EC 2.1.1.1). Catalysed by nicotinamide N-methyltransferase: zgc:64002 (120459996).
* 1-Methylnicotinamide => N1-Methyl-4-pyridone-5-carboxamide. 1-Methylnicotinamide + Oxygen + H2O <=> N1-Methyl-4-pyridone-5-carboxamide + Hydrogen peroxide + H+ (R04085, EC 1.2.3.1). Catalysed by aldehyde oxidase: aox6 (120486809), aox5 (120486811).
* 1-Methylnicotinamide => N1-Methyl-2-pyridone-5-carboxamide. 1-Methylnicotinamide + Oxygen + H2O <=> N1-Methyl-2-pyridone-5-carboxamide + Hydrogen peroxide + H+ (R08408, EC 1.2.3.1). Catalysed by aldehyde oxidase: aox6, aox5.
* NAD+ => Nicotinamide D-ribonucleotide. NAD+ + H2O <=> AMP + Nicotinamide D-ribonucleotide (R00103, EC 3.6.1.22, 3.6.1.9). Catalysed by ectonucleotide pyrophosphatase/phosphodiesterase family member 1/3: 120474014, enpp1; NAD+ diphosphatase: 120463795, nudt12.
* Nicotinamide D-ribonucleotide <=> NAD+. ATP + Nicotinamide D-ribonucleotide <=> Diphosphate + NAD+ (R00137, EC 2.7.7.1, 2.7.7.18). Catalysed by nicotinamide mononucleotide adenylyltransferase: nmnat1, nmnat2, nmnat3.
* NAD+ => NADP+. ATP + NAD+ <=> ADP + NADP+ (R00104, EC 2.7.1.23). Catalysed by NAD+ kinase: nadkb (120464952), nadka (120481242), nadk2 (120494627).
* NADP+ => Nicotinamide. NADP+ + Nicotinate <=> Nicotinamide + Nicotinic acid adenine dinucleotide phosphate (R00119, EC 2.4.99.20). Catalysed by ADP-ribosyl cyclase 1: 120495013.
* NAD+ => Nicotinamide. NAD+ + Histone N6-acetyl-L-lysine + H2O <=> Nicotinamide + Histone-L-lysine + O-Acetyl-ADP-ribose + H+ (R10633, EC 2.3.1.286). Catalysed by NAD-dependent protein deacetylase sirtuin 1: sirt1 (120460788); NAD-dependent protein deacetylase sirtuin 2: sirt2 (120464760); NAD-dependent protein deacetylase sirtuin 3: si:dkey-103i16.6 (120462016), sirt3 (120492756); NAD-dependent protein deacetylase/lipoamidase sirtuin 4: sirt4 (120491699); NAD-dependent protein deacetylase sirtuin 5: 120461617, sirt5 (120494069); NAD-dependent protein deacetylase sirtuin 6: sirt6 (120483214); NAD-dependent protein deacetylase sirtuin 7: sirt7 (120468732).
* NAD+ => Nicotinamide. NAD+ + Protein N6-acetyl-L-lysine + H2O <=> Nicotinamide + Protein lysine + O-Acetyl-ADP-ribose + H+ (R10634, EC 2.3.1.286). Catalysed by NAD-dependent protein deacetylase sirtuin 1: sirt1; NAD-dependent protein deacetylase sirtuin 2: sirt2; NAD-dependent protein deacetylase sirtuin 3: si:dkey-103i16.6, sirt3; NAD-dependent protein deacetylase/lipoamidase sirtuin 4: sirt4; NAD-dependent protein deacetylase sirtuin 5: 120461617, sirt5; NAD-dependent protein deacetylase sirtuin 6: sirt6; NAD-dependent protein deacetylase sirtuin 7: sirt7.
* NAD+ <=> NADP+. NADPH + NAD+ + H+ <=> NADP+ + NADH + H+ (R13176, EC 7.1.1.1). Catalysed by proton-translocating NAD(P)+ transhydrogenase: nnt (120490688).
* Nicotinamide D-ribonucleotide <=> Nicotinamide. Nicotinamide D-ribonucleotide + Diphosphate <=> Nicotinamide + 5-Phospho-alpha-D-ribose 1-diphosphate (R01271, EC 2.4.2.12). Catalysed by nicotinamide phosphoribosyltransferase: nampt1 (120470956), nampt2 (120480461).
* Nicotinamide D-ribonucleotide => Nicotinamide-beta-riboside. Nicotinamide D-ribonucleotide + H2O <=> Nicotinamide-beta-riboside + Orthophosphate (R02323, EC 3.1.3.5). Catalysed by 5'-nucleotidase: nt5c2b, nt5c1ab, nt5c1ba, nt5c2a, nt5m, nt5c2l1, nt5c1aa, nt5c1bb; 5'-nucleotidase: nt5e.
* Nicotinamide-beta-riboside <=> Nicotinamide. Nicotinamide-beta-riboside + Orthophosphate <=> Nicotinamide + alpha-D-Ribose 1-phosphate (R02294, EC 2.4.2.1). Catalysed by purine-nucleoside phosphorylase: pnp5a, pnp5b, pnp4b, pnp6, pnp4a.
* Nicotinamide-beta-riboside => Nicotinamide D-ribonucleotide. ATP + Nicotinamide-beta-riboside <=> ADP + Nicotinamide D-ribonucleotide (R02324, EC 2.7.1.22). Catalysed by nicotinamide/nicotinate riboside kinase: nmrk2, mibp2, mibp.

This pathway is Nicotinate and nicotinamide metabolism - Pimephales promelas (fathead minnow).
KEGG pathway pprm00760
Class: Metabolism > Metabolism of cofactors and vitamins
